EMBL GEMs Streptomyces flavovariabilis NRRL B 16367: Alternate Carbon Metabolism
Organism: Streptomyces flavovariabilis NRRL B 16367
106 reactions and 132 genes.
The model file names no subsystems; reactions are grouped by the subsystem or pathway that their identifiers have in BiGG, VMH, KEGG or MetaCyc, so a group may be only a fragment of its pathway.

reaction | equation | compartment | EC | gene rule | PMID
2HH24DDH1: 2hh24dd hydratase | H2O + 2-Hydroxyhepta-2-4-dienedioate -> 2,4-Dihydroxyhept-2-enedioate | cytosol | - | WP_037667172.1 | -
DHEDAA: 2,4-dihydroxyhept-2-ene-1,7-dioic acid aldolase | 2,4-Dihydroxyhept-2-enedioate -> Pyruvate + Succinic semialdehyde | cytosol | 4.1.2.52 | - | -
MCITL2: Methylisocitrate lyase | Methylisocitrate <-> Pyruvate + Succinate | cytosol | 4.1.3.30 | WP_031136206.1 | -
5DGLCNR: 5-dehydro-D-gluconate reductase | 5-Dehydro-D-gluconate + H+ + NADPH <-> D-Gluconate + NADP+ | cytosol | 1.1.1.69 | WP_031141842.1 | -
GNK: Gluconokinase | ATP + D-Gluconate -> 6-Phospho-D-gluconate + ADP + H+ | cytosol | 2.7.1.12 | WP_031141847.1 | -
AB6PGH: Arbutin 6-phosphate glucohydrolase | Arbutin 6-phosphate + H2O -> D-Glucose 6-phosphate + Hydroquinone | cytosol | 3.2.1.86 | WP_031130464.1 or WP_031130707.1 | -
PGMT: Phosphoglucomutase | D-Glucose 1-phosphate <-> D-Glucose 6-phosphate | cytosol | 5.4.2.5 | WP_031133562.1 or WP_031139164.1 or WP_031139696.1 or WP_031140847.1 | -
TRE6PS: Alpha,alpha-trehalose-phosphate synthase (UDP-forming) | D-Glucose 6-phosphate + UDPglucose -> H+ + Alpha,alpha'-Trehalose 6-phosphate + UDP | cytosol | 2.4.1.15 | WP_037667868.1 | -
TRE6PP: Trehalose-phosphatase | H2O + Alpha,alpha'-Trehalose 6-phosphate -> Phosphate + Trehalose | cytosol | 3.1.3.12 | WP_031135851.1 or (WP_031133222.1 and WP_031135851.1) | -
MTI: Maltose trehalose isomerase | Trehalose <-> Maltose | cytosol | 5.4.99.16 | WP_031141585.1 | -
AMALT1: Amylomaltase (maltotriose) | Maltose + Maltotriose -> D-Glucose + Maltotetraose | cytosol | 2.4.1.25 | WP_031130733.1 | -
XYLI2: Xylose isomerase | D-Glucose <-> D-Fructose | cytosol | 5.3.1.5 | WP_031137152.1 | -
HEX7: Hexokinase (D-fructose:ATP) | ATP + D-Fructose -> ADP + D-Fructose 6-phosphate + H+ | cytosol | 2.7.1.4 | WP_031130716.1 or WP_031133778.1 or WP_031138898.1 or WP_031143867.1 or WP_031144074.1 or WP_078899563.1 | -
MAN6PI: Mannose-6-phosphate isomerase | D-Mannose 6-phosphate <-> D-Fructose 6-phosphate | cytosol | 5.3.1.8 | WP_031134565.1 or WP_031138427.1 | -
AMALT2: Amylomaltase (maltotetraose) | Maltose + Maltotetraose -> D-Glucose + Maltopentaose | cytosol | 2.4.1.25 | WP_031130733.1 | -
AMALT3: Amylomaltase (maltopentaose) | Maltose + Maltopentaose -> D-Glucose + Maltohexaose | cytosol | 2.4.1.25 | WP_031130733.1 | -
AMALT4: Amylomaltase (maltohexaose) | Maltose + Maltohexaose -> D-Glucose + Maltoheptaose | cytosol | 2.4.1.25 | WP_031130733.1 | -
MLTG5: Maltodextrin glucosidase (maltoheptaose) | H2O + Maltoheptaose -> D-Glucose + Maltohexaose | cytosol | 3.2.1.20 | WP_031138299.1 | -
MLTG4: Maltodextrin glucosidase (maltohexaose) | H2O + Maltohexaose -> D-Glucose + Maltopentaose | cytosol | 3.2.1.20 | WP_031138299.1 | -
MLTG3: Maltodextrin glucosidase (maltopentaose) | H2O + Maltopentaose -> D-Glucose + Maltotetraose | cytosol | 3.2.1.74 | WP_031138299.1 | -
MLTG2: Maltodextrin glucosidase (maltotetraose) | H2O + Maltotetraose -> D-Glucose + Maltotriose | cytosol | - | WP_031138299.1 | -
MLTG1: Maltodextrin glucosidase (maltotriose) | H2O + Maltotriose -> D-Glucose + Maltose | cytosol | 3.2.1.20 | WP_031138299.1 | -
ACM6PH: N-acetylmuramate 6-phosphate hydrolase | N-acetylmuramate 6-phosphate + H2O -> N-Acetyl-D-glucosamine 6-phosphate + D-Lactate | cytosol | 4.2.1.126 | WP_031135871.1 | -
AGDC: N-acetylglucosamine-6-phosphate deacetylase | N-Acetyl-D-glucosamine 6-phosphate + H2O -> Acetate + D-Glucosamine 6-phosphate | cytosol | 3.5.1.25 | WP_031135845.1 | -
G6PDA: Glucosamine-6-phosphate deaminase | D-Glucosamine 6-phosphate + H2O -> D-Fructose 6-phosphate + Ammonium | cytosol | 3.5.99.6 | WP_031139428.1 or WP_031140519.1 | -
AMANAPEr: N-acetylmannosamine 6-phosphate epimerase | N-Acetyl-D-mannosamine 6-phosphate <-> N-Acetyl-D-glucosamine 6-phosphate | cytosol | 5.1.3.9 | - | -
ACNML: N-Acetylneuraminate lyase | N-Acetylneuraminate -> N-Acetyl-D-mannosamine + Pyruvate | cytosol | 4.1.3.3 | - | -
AMANK: N-acetyl-D-mannosamine kinase | N-Acetyl-D-mannosamine + ATP -> N-Acetyl-D-mannosamine 6-phosphate + ADP + H+ | cytosol | 2.7.1.60 | - | -
ALCD19: Alcohol dehydrogenase (glycerol) | D-Glyceraldehyde + H+ + NADH <-> Glycerol + NAD+ | cytosol | 1.1.1.72 | WP_031136040.1 or WP_031136270.1 | -
GLYK: Glycerol kinase | ATP + Glycerol -> ADP + Glycerol 3-phosphate + H+ | cytosol | 2.7.1.30 | WP_031138784.1 or WP_031141891.1 | -
G3PT: Glycerol-3-phosphatase | Glycerol 3-phosphate + H2O -> Glycerol + Phosphate | cytosol | 3.1.3.21 | WP_031142109.1 | -
ALDD19xr: Aldehyde dehydrogenase (phenylacetaldehyde, NAD) | H2O + NAD+ + Phenylacetaldehyde <-> 2 H+ + NADH + Phenylacetic acid | cytosol | 1.2.1.5 | WP_031142012.1 or WP_031142218.1 or WP_078899476.1 | -
PACCOAL: Phenylacetate-CoA ligase | ATP + CoA + Phenylacetic acid -> AMP + Phenylacetyl-CoA + Diphosphate | cytosol | 6.2.1.30 | WP_031142171.1 | -
PACCOAE: Ring 1,2-phenylacetyl-CoA epoxidase (NADPH) | H+ + NADPH + O2 + Phenylacetyl-CoA -> H2O + NADP+ + Ring 1,2-epoxyphenylacetyl-CoA | cytosol | - | WP_031142173.1 and WP_031142175.1 and WP_031142177.1 and WP_031142179.1 and WP_037669053.1 | -
REPHACCOAI: Ring 1,2-epoxyphenylacetyl-CoA isomerase (oxepin-CoA forming) | Ring 1,2-epoxyphenylacetyl-CoA <-> 2-oxepin-2(3H)-ylideneacetyl-CoA | cytosol | - | WP_031136054.1 | -
OXCOAHDH: Oxepin-CoA hydrolase/ 3-oxo-5,6-dehydrosuberyl-CoA semialdehyde dehydrogenase (NADP+) | 2-oxepin-2(3H)-ylideneacetyl-CoA + 2 H2O + NADP+ -> 3-oxo-5,6-dehydrosuberyl-CoA + 2 H+ + NADPH | cytosol | - | WP_031134965.1 | -
OXDHCOAT: 3-oxo-5,6-dehydrosuberyl-CoA thiolase | 3-oxo-5,6-dehydrosuberyl-CoA + CoA -> 2,3-dehydroadipyl-CoA + Acetyl-CoA | cytosol | 2.3.1.223 | WP_031135232.1 and WP_031136054.1 | -
DHACOAH: 2,3-dehydroadipyl-CoA hydratase | 2,3-dehydroadipyl-CoA + H2O <-> (3S)-3-Hydroxyadipyl-CoA | cytosol | 4.2.1.17 | WP_031134494.1 or WP_031141367.1 | -
HADPCOADH3: 3-hydroxyadipyl-CoA dehydrogenase (NAD+) | (3S)-3-Hydroxyadipyl-CoA + NAD+ <-> H+ + NADH + 3-Oxoadipyl-CoA | cytosol | 1.1.1.35 | - | -
ALDD3y: Aldehyde dehydrogenase (propanal, NADP) | H2O + NADP+ + Propanal -> 2 H+ + NADPH + Propionate (n-C3:0) | cytosol | - | WP_031139139.1 | -
ACCOAL: Acetate-CoA ligase (ADP-forming) | ATP + CoA + Propionate (n-C3:0) -> ADP + Phosphate + Propanoyl-CoA | cytosol | 6.2.1.13 | WP_031138768.1 | -
MCITS: 2-methylcitrate synthase | H2O + Oxaloacetate + Propanoyl-CoA -> 2-Methylcitrate + CoA + H+ | cytosol | 2.3.3.5 | - | -
PTA2: Phosphate acetyltransferase | Phosphate + Propanoyl-CoA -> CoA + Propanoyl phosphate | cytosol | 2.3.1.8 | - | -
PPAKr: Propionate kinase | ADP + Propanoyl phosphate <-> ATP + Propionate (n-C3:0) | cytosol | 2.7.2.15 | WP_031135851.1 or WP_031140796.1 | -
ALDD4: Aldehyde dehydrogenase (butanal, NAD) | Butanal + H2O + NAD+ -> Butyrate (n-C4:0) + 2 H+ + NADH | cytosol | - | WP_031132803.1 or WP_031140340.1 | -
ALLTAMH: Allantoate amidohydrolase | Allantoate + 2 H+ + 2 H2O -> CO2 + 2 Ammonium + (-)-Ureidoglycolate | cytosol | 3.5.3.9 | WP_078899323.1 | -
ARAI: L-arabinose isomerase | L-Arabinose <-> L-Ribulose | cytosol | 5.3.1.4 | - | -
RBK_L1: L-ribulokinase (L-ribulose) | ATP + L-Ribulose -> ADP + H+ + L-Ribulose 5-phosphate | cytosol | 2.7.1.16 | - | -
RBP4E: L-ribulose-phosphate 4-epimerase | L-Ribulose 5-phosphate <-> D-Xylulose 5-phosphate | cytosol | 5.1.3.4 | WP_031134342.1 | -
ARGDr: Arginine deiminase | L-Arginine + H2O -> L-Citrulline + Ammonium | cytosol | 3.5.3.6 | WP_031134625.1 or WP_031137091.1 | -
BGLA1: 6-phospho-beta-glucosidase | H2O + 6pgg c -> D-Glucose 6-phosphate + D-Glucose | cytosol | - | WP_031130707.1 | -
CDGUNPD: 3,5-cyclic-nucleotide phosphodiesterase | H2O + Cyclic diguanosine monophosphate -> H+ + 5-Phosphoguanylyl(3->5)guanosine | cytosol | - | WP_031132296.1 or WP_031135611.1 or WP_031140925.1 or WP_078898827.1 | -
CYTDH: Cytidine hydrolase | Cytidine + H2O -> Cytosine + D-Ribose | cytosol | 3.2.2.8 | WP_031137439.1 | -
RBK: Ribokinase | ATP + D-Ribose -> ADP + H+ + Alpha-D-Ribose 5-phosphate | cytosol | 2.7.1.15 | WP_031130585.1 or WP_078899238.1 or WP_078899530.1 | -
DC6PH: Diacetylchitobiose-6-phosphate hydrolase | Diacetylchitobiose-6-phosphate + H2O -> N-Acetyl-D-glucosamine + N-Acetyl-D-glucosamine 6-phosphate | cytosol | - | WP_031134984.1 | -
DDGLK: 2-dehydro-3-deoxygluconokinase | 2-Dehydro-3-deoxy-D-gluconate + ATP -> 2-Dehydro-3-deoxy-D-gluconate 6-phosphate + ADP + H+ | cytosol | 2.7.1.45 | WP_031132678.1 | -
DRBK: Deoxyribokinase | ATP + Deoxyribose -> 2-Deoxy-D-ribose 5-phosphate + ADP + H+ | cytosol | 2.7.1.15 | WP_078899238.1 or WP_078899530.1 | -
DRPA: Deoxyribose-phosphate aldolase | 2-Deoxy-D-ribose 5-phosphate -> Acetaldehyde + Glyceraldehyde 3-phosphate | cytosol | 4.1.2.4 | WP_031132801.1 | -
ALDD2x: Aldehyde dehydrogenase (acetaldehyde, NAD) | Acetaldehyde + H2O + NAD+ -> Acetate + 2 H+ + NADH | cytosol | 1.2.1.5 | WP_031132803.1 or WP_031133297.1 or WP_031133467.1 or WP_031133578.1 or WP_031136105.1 or WP_031136276.1 or WP_031139139.1 or WP_031140340.1 or (WP_031133297.1 and WP_031133578.1) | -
ALDD2y: Aldehyde dehydrogenase (acetaldehyde, NADP) | Acetaldehyde + H2O + NADP+ -> Acetate + 2 H+ + NADPH | cytosol | 1.2.1.5 | WP_031139139.1 | -
TGBPA: Tagatose-bisphosphate aldolase | D-Tagatose 1,6-biphosphate <-> Dihydroxyacetone phosphate + Glyceraldehyde 3-phosphate | cytosol | 4.1.2.40 | - | -
RMPA: Rhamnulose-1-phosphate aldolase | L-Rhamnulose 1-phosphate <-> Dihydroxyacetone phosphate + L-Lactaldehyde | cytosol | 4.1.2.19 | - | -
LCADi: Lactaldehyde dehydrogenase | H2O + L-Lactaldehyde + NAD+ -> 2 H+ + L-Lactate + NADH | cytosol | 1.2.1.22 | WP_031132803.1 or WP_031136040.1 or WP_031139139.1 or WP_031140340.1 | -
LCARS: Lacaldehyde reductase (S-propane-1,2-diol forming) | H+ + L-Lactaldehyde + NADH <-> (S)-Propane-1,2-diol + NAD+ | cytosol | 1.1.1.77 | WP_031133297.1 | -
DTARTD: D(-)-tartrate dehydratase | D-tartrate -> H2O + Oxaloacetate | cytosol | 4.2.1.81 | WP_031132585.1 | -
FFSD: Beta-fructofuranosidase | H2O + Sucrose 6-phosphate -> D-Fructose + D-Glucose 6-phosphate | cytosol | 3.2.1.26 | WP_037667825.1 or WP_045297227.1 | -
FORCT: Formyl-CoA Transferase | Formyl-CoA + Oxalate <-> Formate + Oxalyl-CoA | cytosol | 2.8.3.16 | WP_031136284.1 | -
FRUK: Fructose-1-phosphate kinase | ATP + D-Fructose 1-phosphate -> ADP + D-Fructose 1,6-bisphosphate + H+ | cytosol | 2.7.1.56 | WP_031135843.1 or WP_031144446.1 | -
GALS3: A-galactosidase (melibiose) | H2O + Melibiose -> D-Galactose + D-Glucose | cytosol | 3.2.1.22 | WP_031130463.1 or WP_031135160.1 or WP_031136514.1 or WP_031138299.1 | -
GALKr: Galactokinase | ATP + D-Galactose <-> ADP + Alpha-D-Galactose 1-phosphate + H+ | cytosol | 2.7.1.6 | WP_031138660.1 | -
GLCRD: Glucarate dehydratase | D-Glucarate -> 5-Dehydro-4-deoxy-D-glucarate + H2O | cytosol | 4.2.1.40 | WP_031131000.1 or WP_031139145.1 or WP_037667986.1 | -
GLCRAL: 5-dehydro-4-deoxyglucarate aldolase | 5-Dehydro-4-deoxy-D-glucarate -> 2-Hydroxy-3-oxopropanoate + Pyruvate | cytosol | 4.1.2.20 | - | -
HPYRI: Hydroxypyruvate isomerase | Hydroxypyruvate <-> 2-Hydroxy-3-oxopropanoate | cytosol | 5.3.1.22 | WP_031143723.1 | -
TRSARr: Tartronate semialdehyde reductase | 2-Hydroxy-3-oxopropanoate + H+ + NADH <-> (R)-Glycerate + NAD+ | cytosol | 1.1.1.60 | WP_031134161.1 | -
GLTPD: Galactitol-1-phosphate dehydrogenase | Galactitol 1-phosphate + NAD+ <-> H+ + NADH + D-Tagatose 6-phosphate | cytosol | 1.1.1.251, 1.1.1. | WP_031133240.1 or WP_031143526.1 | -
PFK_2: Phosphofructokinase | ATP + D-Tagatose 6-phosphate -> ADP + H+ + D-Tagatose 1,6-biphosphate | cytosol | 2.7.1.56 | WP_031135843.1 | -
HPYRRx: Hydroxypyruvate reductase (NADH) | H+ + Hydroxypyruvate + NADH -> (R)-Glycerate + NAD+ | cytosol | 1.1.1.81 | WP_031130660.1 or WP_031143010.1 | -
IDOND: L-idonate 5-dehydrogenase | 5-Dehydro-D-gluconate + H+ + NADH <-> L-Idonate + NAD+ | cytosol | 1.1.1.366 | WP_031141840.1 | -
IDOND2: L-indonate 5-dehydrogenase (NADP) | 5-Dehydro-D-gluconate + H+ + NADPH -> L-Idonate + NADP+ | cytosol | 1.1.1.264 | WP_031141840.1 | -
INOSR: Ketoinositol reductase | Myo-Inositol + NADP+ <-> H+ + NADPH + 2-Inosose | cytosol | - | WP_031139398.1 or WP_031143641.1 | -
LACZ: B-galactosidase | H2O + Lactose -> D-Galactose + D-Glucose | cytosol | 3.2.1.23 | WP_031134017.1 or WP_031135444.1 or WP_031136490.1 or WP_031138293.1 or WP_051905908.1 | -
LACZpp: B-galactosidase | H2O + Lactose -> D-Galactose + D-Glucose | periplasm | 3.2.1.23 | WP_031130553.1 or WP_031135444.1 | -
MMM: Methylmalonyl-CoA mutase | Succinyl-CoA -> (S)-Methylmalonyl-CoA | cytosol | - | WP_031136466.1 | -
MMCD: Methylmalonyl-CoA decarboxylase | H+ + (S)-Methylmalonyl-CoA -> CO2 + Propanoyl-CoA | cytosol | 4.1.1.9 | - | -
MME: Methylmalonyl-CoA epimerase | (R)-Methylmalonyl-CoA <-> (S)-Methylmalonyl-CoA | cytosol | 5.1.99.1 | WP_031135085.1 or WP_031140751.1 | -
MMM2: Methylmalonyl-CoA mutase | Succinyl-CoA -> (R)-Methylmalonyl-CoA | cytosol | 5.4.99.2 | WP_031132829.1 or WP_031136466.1 or (WP_031132867.1 and WP_031133000.1) or (WP_031134110.1 and WP_031134111.1) | -
OP4ENH: 2-oxopent-4-enoate hydratase | H2O + 2-Oxopent-4-enoate -> 4-Hydroxy-2-oxopentanoate | cytosol | 4.2.1.80 | - | -
HOPNTAL: 4-hydroxy-2-oxopentanoate aldolase | 4-Hydroxy-2-oxopentanoate -> Acetaldehyde + Pyruvate | cytosol | 4.1.3.39 | WP_031137362.1 | -
PGLYCP: Phosphoglycolate phosphatase | 2-Phosphoglycolate + H2O -> Glycolate + Phosphate | cytosol | 3.1.3.18 | WP_031133562.1 or WP_031141900.1 or WP_031142223.1 or WP_031143359.1 | -
GLYCTO2: Glycolate oxidase | Glycolate + Ubiquinone-8 -> Glyoxylate + Ubiquinol-8 | cytosol | - | WP_031140056.1 | -
GLYCTO3: Glycolate oxidase | Glycolate + Menaquinone 8 -> Glyoxylate + Menaquinol 8 | cytosol | - | WP_031140056.1 | -
GLYCTO4: Glycolate oxidase | 2-Demethylmenaquinone 8 + Glycolate -> 2-Demethylmenaquinol 8 + Glyoxylate | cytosol | - | WP_031140056.1 | -
PMANM: Phosphomannomutase | D-Mannose 1-phosphate <-> D-Mannose 6-phosphate | cytosol | 5.4.2.8 | WP_031132792.1 or WP_031133126.1 or WP_031138431.1 or WP_031143180.1 | -
MN6PP: Mannose 6-phosphate phosphatase | H2O + D-Mannose 6-phosphate -> D-Mannose + Phosphate | cytosol | - | WP_031141808.1 | -
RMI: L-rhamnose isomerase | L-Rhamnose <-> L-Rhamnulose | cytosol | 5.3.1.14 | WP_031133514.1 | -
RMK: Rhamnulokinase | ATP + L-Rhamnulose -> ADP + H+ + L-Rhamnulose 1-phosphate | cytosol | 2.7.1.5 | WP_031133509.1 | -
SUCR: Sucrose hydrolyzing enzyme | H2O + Sucrose -> D-Fructose + D-Glucose | cytosol | 3.2.1.48 | WP_037667825.1 or WP_045297227.1 | -
TAUDO: Taurine dioxygenase | 2-Oxoglutarate + O2 + Taurine -> Aminoacetaldehyde + CO2 + H+ + Sulfite + Succinate | cytosol | 1.14.11.17 | WP_031130813.1 | -
UDPG4E: UDPglucose 4-epimerase | UDPglucose <-> UDPgalactose | cytosol | 5.1.3.2 | WP_031132380.1 or WP_031134132.1 or WP_031136752.1 or WP_031136755.1 or WP_031137544.1 or WP_031138662.1 or WP_031139935.1 or WP_031140858.1 | -
URIH: Uridine hydrolase | H2O + Uridine -> D-Ribose + Uracil | cytosol | 3.2.2.3 | WP_031137439.1 | -
XYLI1: Xylose isomerase | D-Xylose <-> D-Xylulose | cytosol | 5.3.1.5 | WP_031137152.1 | -
XYLK: Xylulokinase | ATP + D-Xylulose -> ADP + H+ + D-Xylulose 5-phosphate | cytosol | 2.7.1.17 | WP_031137150.1 | -
GGGABADr: Gamma-glutamyl-gamma aminobutyric acid dehydrogenase | Gamma-glutamyl-gamma-butyraldehyde + H2O + NADP+ <-> Gamma-glutamyl-gamma aminobutyric acid + 2 H+ + NADPH | cytosol | 1.2.1.- | WP_031136105.1 | -
GGGABAH: Gamma-glutamyl-gamma-aminobutyric acid hydrolase | Gamma-glutamyl-gamma aminobutyric acid + H2O -> 4-Aminobutanoate + L-Glutamate | cytosol | 3.5.1.94 | - | -
GGPTRCS: Gamma glutamyl putrescine synthase | ATP + L-Glutamate + Putrescine -> ADP + Gamma-glutamyl-putrescine + H+ + Phosphate | cytosol | 6.3.1.11 | - | -
GGPTRCO: Gamma glutamyl putrescine oxidase | Gamma-glutamyl-putrescine + H2O + O2 -> Gamma-glutamyl-gamma-butyraldehyde + Hydrogen peroxide + Ammonium | cytosol | - | WP_031142224.1 | -

Genes: WP_037667172.1, WP_031141842.1, WP_031130464.1, WP_031130707.1, WP_031138768.1, WP_031135871.1, WP_031135845.1, WP_031136040.1, WP_031136270.1, WP_031142012.1, WP_031142218.1, WP_078899476.1, WP_031132803.1, WP_031133297.1, WP_031133467.1, WP_031133578.1, WP_031136105.1, WP_031136276.1, WP_031139139.1, WP_031140340.1, WP_078899323.1, WP_031130733.1, WP_031134625.1, WP_031137091.1, WP_031132296.1, WP_031135611.1, WP_031140925.1, WP_078898827.1, WP_031137439.1, WP_031134984.1, WP_031132678.1, WP_031134494.1, WP_031141367.1, WP_078899238.1, WP_078899530.1, WP_031132801.1, WP_031132585.1, WP_037667825.1, WP_045297227.1, WP_031136284.1, WP_031135843.1, WP_031144446.1, WP_031142109.1, WP_031139428.1, WP_031140519.1, WP_031138660.1, WP_031130463.1, WP_031135160.1, WP_031136514.1, WP_031138299.1, WP_031142224.1, WP_031131000.1, WP_031139145.1, WP_037667986.1, WP_031133240.1, WP_031143526.1, WP_031140056.1, WP_031138784.1, WP_031141891.1, WP_031141847.1, WP_031130716.1, WP_031133778.1, WP_031138898.1, WP_031143867.1, WP_031144074.1, WP_078899563.1, WP_031137362.1, WP_031143723.1, WP_031130660.1, WP_031143010.1, WP_031141840.1, WP_031139398.1, WP_031143641.1, WP_031134017.1, WP_031135444.1, WP_031136490.1, WP_031138293.1, WP_051905908.1, WP_031130553.1, WP_031134565.1, WP_031138427.1, WP_031136206.1, WP_031135085.1, WP_031140751.1, WP_031136466.1, WP_031132829.1, WP_031132867.1, WP_031133000.1, WP_031134110.1, WP_031134111.1, WP_031141808.1, WP_031141585.1, WP_031134965.1, WP_031135232.1, WP_031136054.1, WP_031142173.1, WP_031142175.1, WP_031142177.1, WP_031142179.1, WP_037669053.1, WP_031142171.1, WP_031133562.1, WP_031141900.1, WP_031142223.1, WP_031143359.1, WP_031139164.1, WP_031139696.1, WP_031140847.1, WP_031132792.1, WP_031133126.1, WP_031138431.1, WP_031143180.1, WP_031135851.1, WP_031140796.1, WP_031130585.1, WP_031134342.1, WP_031133514.1, WP_031133509.1, WP_031130813.1, WP_031133222.1, WP_037667868.1, WP_031134161.1, WP_031132380.1, WP_031134132.1, WP_031136752.1, WP_031136755.1, WP_031137544.1, WP_031138662.1, WP_031139935.1, WP_031140858.1, WP_031137152.1, WP_031137150.1